Pathway: Butanoate metabolism - Georgenia phoenicis
KEGG pathway gpe00650
Organism: Georgenia phoenicis (Prokaryotes > Bacteria > Actinomycetota > Georgenia)
Genes are placed on KEGG's reference pathway by orthology. The organism may not use every step.
Only part of this genome's gene assignments is listed here.
Class: Metabolism > Carbohydrate metabolism

## Reactions
  Butanal => Butanoyl-CoA. Butanal + CoA + NAD+ <=> Butanoyl-CoA + NADH + H+ (R01172, EC 1.2.1.10). Catalysed by acetaldehyde dehydrogenase / alcohol dehydrogenase: adhE (AA0005_16095).
